Sulfur metabolism in Bacteroides neonati MS4
Subsystem of AGORA2 Bacteroides neonati MS4, a genome-scale metabolic model of Bacteroides neonati MS4, version 2.01. It holds 4 reactions and 7 genes.

1. Sulfite reductase (ferredoxin) (FXXRDO), EC 1.8.7.1
   3 Oxidized ferredoxin + 3 H2O + Hydrogen sulfide ⇌ 3 Reduced ferredoxin + 2 H+ + Sulfite  (cytosol)
   Genes: TY03_RS03920

2. Sulfate adenyltransferase (SADT2), EC 2.7.7.4
   ATP + GTP + H2O + sulfate → 5-adenylyl sulfate(2-) + GDP + phosphate + Diphosphate  (cytosol)
   Genes: (TY03_RS03890 or TY03_RS17455) and (TY03_RS03885 or TY03_RS17460)

3. AMP,sulfite:thioredoxin-disulfide oxidoreductase(adenosine-5-phosphosulfate-forming) (PAAMOR), EC 1.8.4.10
   H2O + Phosphoadenosine phosphosulfate + Reduced thioredoxin → AMP + 2 H+ + phosphate + Sulfite + Oxidized thioredoxin  (cytosol)
   Genes: TY03_RS03880 and TY03_RS03880

4. Thioredoxin reductase (EC 1.8.1.9) (TRDRr)
   H+ + NADPH + Oxidized thioredoxin ⇌ NADP+ + Reduced thioredoxin  (cytosol)
   Genes: TY03_RS06725